A KEGG organism pathway
Organism: Papio anubis (olive baboon) (Eukaryotes > Animals > Mammals > Primates)
The steps and any description are KEGG's general ones. This genome's genes are matched to them by orthology.

Reactions:
  Codeine (USP) => Morphine (BAN). Morphine + [Oxidized NADPH---hemoprotein reductase] + Formaldehyde + H2O <=> Codeine + [Reduced NADPH---hemoprotein reductase] + Oxygen (R03697, EC 1.14.14.1). Catalysed by cytochrome P450 family 2 subfamily D6: CYP2D6 (101014319), CYP2D8P1 (101014919).
  Morphine (BAN) => Morphine-3-glucuronide. Morphine + UDP-glucuronate <=> Morphine-3-glucuronide + UDP (R08262, EC 2.4.1.17). Catalysed by glucuronosyltransferase: UGT1A4 (100126698), UGT1A5A (100126700), UGT1A1 (100126701), UGT1A6 (100126702), UGT1A9 (100126703), UGT1A7 (100126705), UGT1A5B (100126761), UGT1A10B (100126762), UGT2B39 (100337517), UGT2B42 (100337521), UGT2B15 (100337522), UGT2B44 (100337523), UGT2B45 (100337524), 101010645, 101017012, UGT2B4 (101019271), UGT2A3 (101020325).
  Morphine (BAN) => Morphine-6-glucuronide. Morphine + UDP-glucuronate <=> Morphine-6-glucuronide + UDP (R08263, EC 2.4.1.17). Catalysed by glucuronosyltransferase: UGT1A4, UGT1A5A, UGT1A1, UGT1A6, UGT1A9, UGT1A7, UGT1A5B, UGT1A10B, UGT2B39, UGT2B42, UGT2B15, UGT2B44, UGT2B45, 101010645, 101017012, UGT2B4, UGT2A3.
  Codeine (USP) => Codeine-6-glucuronide. UDP-glucuronate + Codeine <=> UDP + Codeine-6-glucuronide (R08261, EC 2.4.1.17). Catalysed by glucuronosyltransferase: UGT1A4, UGT1A5A, UGT1A1, UGT1A6, UGT1A9, UGT1A7, UGT1A5B, UGT1A10B, UGT2B39, UGT2B42, UGT2B15, UGT2B44, UGT2B45, 101010645, 101017012, UGT2B4, UGT2A3.
  Codeine (USP) => Norcodeine. Codeine + [Reduced NADPH---hemoprotein reductase] + Oxygen <=> Norcodeine + Formaldehyde + [Oxidized NADPH---hemoprotein reductase] + H2O (R08264, EC 1.14.14.-). Catalysed by cytochrome P450 family 3 subfamily A4: CYP3A4 (101026757).
  Tamoxifen (INN) => Tamoxifen N-oxide. Tamoxifen + Oxygen + NADPH + H+ <=> Tamoxifen N-oxide + NADP+ + H2O (R08266, EC 1.14.13.8). Catalysed by dimethylaniline monooxygenase (N-oxide forming) / hypotaurine monooxygenase: FMO5 (101012650), FMO1 (101019358).
  Tamoxifen (INN) => Hydroxytamoxifen. Tamoxifen + NADPH + Oxygen + H+ <=> Hydroxytamoxifen + NADP+ + H2O (R08267, EC 1.14.14.1, 1.14.14.-). Catalysed by cytochrome P450 family 2 subfamily D6: CYP2D6, CYP2D8P1; cytochrome P450 family 2 subfamily C9: 100997824, 101012978.
  Hydroxytamoxifen <=> Endoxifen (R08269, EC 1.14.14.-). Catalysed by cytochrome P450 family 3 subfamily A4: CYP3A4.
  Tamoxifen (INN) => N-Desmethyltamoxifen. Tamoxifen <=> N-Desmethyltamoxifen (R08268, EC 1.14.14.-). Catalysed by cytochrome P450 family 3 subfamily A4: CYP3A4.
  N-Desmethyltamoxifen => Endoxifen. N-Desmethyltamoxifen + NADPH + Oxygen + H+ <=> Endoxifen + NADP+ + H2O (R08270, EC 1.14.14.1). Catalysed by cytochrome P450 family 2 subfamily D6: CYP2D6, CYP2D8P1.
  N-Desmethyltamoxifen <=> N,N-Didesmethyltamoxifen (R08272, EC 1.14.14.-). Catalysed by cytochrome P450 family 3 subfamily A4: CYP3A4.
  N-Desmethyltamoxifen => alpha-Hydroxy-N-desmethyltamoxifen. N-Desmethyltamoxifen + NADPH + H+ + Oxygen <=> alpha-Hydroxy-N-desmethyltamoxifen + H2O + NADP+ (R08274, EC 1.14.14.-). Catalysed by cytochrome P450 family 3 subfamily A4: CYP3A4.
  Tamoxifen (INN) => alpha-Hydroxytamoxifen. Tamoxifen + NADPH + Oxygen + H+ <=> alpha-Hydroxytamoxifen + NADP+ + H2O (R08271, EC 1.14.14.-). Catalysed by cytochrome P450 family 3 subfamily A4: CYP3A4.
  Cyclophosphamide (INN) => 4-Hydroxycyclophosphamide. Cyclophosphamide + NADPH + H+ + Oxygen <=> 4-Hydroxycyclophosphamide + NADP+ + H2O (R08275, EC 1.14.14.-). Catalysed by cytochrome P450 family 3 subfamily A4: CYP3A4; cytochrome P450 family 2 subfamily B6: CYP2B6 (101001292); cytochrome P450 family 2 subfamily C9: 100997824, 101012978.
  4-Hydroxycyclophosphamide <=> 4-Ketocyclophosphamide (R08277, EC 1.14.14.-). Catalysed by cytochrome P450 family 3 subfamily A4: CYP3A4.
  Aldophosphamide => 4-Glutathionyl cyclophosphamide. Aldophosphamide + Glutathione <=> 4-Glutathionyl cyclophosphamide + H2O (R08280, EC 2.5.1.18). Catalysed by glutathione S-transferase: 100997115, MGST2 (101001165), 101001730, GSTA4 (101003128), 101005127, GSTO1 (101008775), GSTO2 (101009553), GSTM4 (101012891), 101013512, GSTM3 (101014811), 101015137, 101015487, 101016081, 101016449, MGST3 (101016734), MGST1 (101022006), 103883727, 116273173; prostaglandin-H2 D-isomerase / glutathione transferase: HPGDS (101004192); glutathione S-transferase kappa 1: GSTK1 (101006611); glutathione S-transferase P: GSTP1 (101008213).
  Aldophosphamide => Alcophosphamide. Aldophosphamide + NADH + H+ <=> Alcophosphamide + NAD+ (R08281, EC 1.1.1.1). Catalysed by S-(hydroxymethyl)glutathione dehydrogenase / alcohol dehydrogenase: ADH5 (101012957); alcohol dehydrogenase 1/7: 101017122, 101017481, ADH7 (101018063), 110743301; alcohol dehydrogenase 6: ADH6 (101014386); alcohol dehydrogenase 4: ADH4 (101014044).
  Aldophosphamide => Carboxyphosphamide. Aldophosphamide + NAD+ + H2O <=> Carboxyphosphamide + NADH + H+ (R08282, EC 1.2.1.5). Catalysed by aldehyde dehydrogenase (NAD(P)+): ALDH3A1 (101001848), ALDH3B1 (101004156), 101005556.
  Aldophosphamide => Carboxyphosphamide. Aldophosphamide + NADP+ + H2O <=> Carboxyphosphamide + NADPH + H+ (R08283, EC 1.2.1.5). Catalysed by aldehyde dehydrogenase (NAD(P)+): ALDH3A1, ALDH3B1, 101005556.
  Cyclophosphamide (INN) => Chloroacetaldehyde + Dechloroethylcyclophosphamide. Cyclophosphamide <=> Dechloroethylcyclophosphamide + Chloroacetaldehyde (R08276, EC 1.14.14.-). Catalysed by cytochrome P450 family 3 subfamily A4: CYP3A4.
  Ifosfamide (JAN/USP/INN) => 4-Hydroxyifosfamide. Ifosfamide + NADPH + H+ + Oxygen <=> 4-Hydroxyifosfamide + NADP+ + H2O (R08285, EC 1.14.14.-). Catalysed by cytochrome P450 family 3 subfamily A4: CYP3A4; cytochrome P450 family 2 subfamily B6: CYP2B6; cytochrome P450 family 2 subfamily C9: 100997824, 101012978.
  Ifosfamide <=> Dechloroethylcyclophosphamide + Chloroacetaldehyde (R08286, EC 1.14.14.1, 1.14.14.-). Catalysed by cytochrome P450 family 3 subfamily A4: CYP3A4; cytochrome P450 family 3 subfamily A5: CYP3A5 (100997418); cytochrome P450 family 2 subfamily B6: CYP2B6.
  Ifosfamide <=> 2-Dechloroethylifosfamide + Chloroacetaldehyde (R08287, EC 1.14.14.1, 1.14.14.-). Catalysed by cytochrome P450 family 3 subfamily A4: CYP3A4; cytochrome P450 family 3 subfamily A5: CYP3A5; cytochrome P450 family 2 subfamily B6: CYP2B6.
  Lidocaine (JP19/USP/INN) => Monoethylglycinexylidide. Lidocaine <=> Monoethylglycinexylidide (R08293, EC 1.14.14.1, 1.14.14.-). Catalysed by cytochrome P450 family 1 subfamily A2: CYP1A2 (101002117); cytochrome P450 family 3 subfamily A4: CYP3A4.
  Lidocaine (JP19/USP/INN) => 3-Hydroxylidocaine. Lidocaine + NADPH + Oxygen + H+ <=> 3-Hydroxylidocaine + NADP+ + H2O (R08294, EC 1.14.14.1, 1.14.14.-). Catalysed by cytochrome P450 family 1 subfamily A2: CYP1A2; cytochrome P450 family 3 subfamily A4: CYP3A4.
  Felbamate (USPINN) => p-Hydroxyfelbamate. Felbamate + NADPH + H+ + Oxygen <=> p-Hydroxyfelbamate + NADP+ + H2O (R08303, EC 1.14.14.-). Catalysed by cytochrome P450 family 3 subfamily A4: CYP3A4.
  Felbamate (USPINN) => 2-Hydroxyfelbamate. Felbamate + NADPH + H+ + Oxygen <=> 2-Hydroxyfelbamate + NADP+ + H2O (R08304, EC 1.14.14.-). Catalysed by cytochrome P450 family 3 subfamily A4: CYP3A4.
  2-Phenyl-1,3-propanediol monocarbamate => 3-Carbamoyl-2-phenylpropionaldehyde. 2-Phenyl-1,3-propanediol monocarbamate + NAD+ <=> 3-Carbamoyl-2-phenylpropionaldehyde + NADH + H+ (R08306, EC 1.1.1.1). Catalysed by S-(hydroxymethyl)glutathione dehydrogenase / alcohol dehydrogenase: ADH5; alcohol dehydrogenase 1/7: 101017122, 101017481, ADH7, 110743301; alcohol dehydrogenase 6: ADH6; alcohol dehydrogenase 4: ADH4.
  3-Carbamoyl-2-phenylpropionaldehyde => 3-Carbamoyl-2-phenylpropionic acid. 3-Carbamoyl-2-phenylpropionaldehyde + NAD+ + H2O <=> 3-Carbamoyl-2-phenylpropionic acid + NADH + H+ (R08307, EC 1.2.1.5). Catalysed by aldehyde dehydrogenase (NAD(P)+): ALDH3A1, ALDH3B1, 101005556.
  4-Hydroxy-5-phenyltetrahydro-1,3-oxazin-2-one => 5-Phenyl-1,3-oxazinane-2,4-dione. 4-Hydroxy-5-phenyltetrahydro-1,3-oxazin-2-one + NAD+ <=> 5-Phenyl-1,3-oxazinane-2,4-dione + NADH + H+ (R08310, EC 1.1.1.1). Catalysed by S-(hydroxymethyl)glutathione dehydrogenase / alcohol dehydrogenase: ADH5; alcohol dehydrogenase 1/7: 101017122, 101017481, ADH7, 110743301; alcohol dehydrogenase 6: ADH6; alcohol dehydrogenase 4: ADH4.
  Carbamazepine (JP19/USP/INN) => Carbamazepine-10,11-epoxide. Carbamazepine + NADPH + H+ + Oxygen <=> Carbamazepine-10,11-epoxide + NADP+ + H2O (R08312, EC 1.14.14.1, 1.14.14.-). Catalysed by cytochrome P450 family 3 subfamily A4: CYP3A4; cytochrome P450 family 2 subfamily C8: CYP2C8 (101022842), CYP2C93 (101023648).
  Carbamazepine (JP19/USP/INN) => 3-Hydroxycarbamazepine. Carbamazepine + NADPH + H+ + Oxygen <=> 3-Hydroxycarbamazepine + NADP+ + H2O (R08313, EC 1.14.14.-). Catalysed by cytochrome P450 family 3 subfamily A4: CYP3A4; cytochrome P450 family 2 subfamily B6: CYP2B6.
  2-Hydroxycarbamazepine <=> 2-Hydroxyiminostilbene (R08318, EC 1.14.14.-). Catalysed by cytochrome P450 family 3 subfamily A4: CYP3A4.
  Valproic acid <=> 2-n-Propyl-4-pentenoic acid (R08324, EC 1.14.14.-). Catalysed by cytochrome P450 family 2 subfamily B6: CYP2B6; cytochrome P450 family 2 subfamily C9: 100997824, 101012978.
  Valproic acid => 4-Hydroxyvalproic acid. Valproic acid + NADPH + H+ + Oxygen <=> 4-Hydroxyvalproic acid + NADP+ + H2O (R08325, EC 1.14.14.-). Catalysed by cytochrome P450 family 2 subfamily B6: CYP2B6; cytochrome P450 family 2 subfamily C9: 100997824, 101012978.
  Valproic acid => 5-Hydroxyvalproic acid. Valproic acid + NADPH + H+ + Oxygen <=> 5-Hydroxyvalproic acid + NADP+ + H2O (R08326, EC 1.14.14.-). Catalysed by cytochrome P450 family 2 subfamily B6: CYP2B6; cytochrome P450 family 2 subfamily C9: 100997824, 101012978.
  Methadone (BAN) => 2-Ethylidene-1,5-dimethyl-3,3-diphenylpyrrolidine. Methadone <=> 2-Ethylidene-1,5-dimethyl-3,3-diphenylpyrrolidine (R08339, EC 1.14.14.-). Catalysed by cytochrome P450 family 3 subfamily A4: CYP3A4.
  2-Ethylidene-1,5-dimethyl-3,3-diphenylpyrrolidine <=> 2-Ethyl-5-methyl-3,3-diphenyl-1-pyrroline (R08340, EC 1.14.14.-). Catalysed by cytochrome P450 family 3 subfamily A4: CYP3A4.
  Levomethadyl acetate (USAN) => L-alpha-Acetyl-N-normethadol. Levomethadyl acetate <=> L-alpha-Acetyl-N-normethadol (R08341, EC 1.14.14.-). Catalysed by cytochrome P450 family 3 subfamily A4: CYP3A4.
  L-alpha-Acetyl-N-normethadol <=> L-alpha-Acetyl-N,N-dinormethadol (R08342, EC 1.14.14.-). Catalysed by cytochrome P450 family 3 subfamily A4: CYP3A4.
  Citalopram (USP/INN) => Demethylcitalopram. Citalopram <=> Demethylcitalopram (R08343, EC 1.14.14.1, 1.14.14.-). Catalysed by cytochrome P450 family 3 subfamily A4: CYP3A4; cytochrome P450 family 2 subfamily D6: CYP2D6, CYP2D8P1.
  Demethylcitalopram <=> Didemethylcitalopram (R08345, EC 1.14.14.1). Catalysed by cytochrome P450 family 2 subfamily D6: CYP2D6, CYP2D8P1.
  Didemethylcitalopram => Citalopram aldehyde. Didemethylcitalopram + H2O + Oxygen <=> Citalopram aldehyde + Ammonia + Hydrogen peroxide (R08348, EC 1.4.3.4). Catalysed by monoamine oxidase: 100998752, MAOB (100999107).
  Citalopram aldehyde => Citalopram propionic acid. Citalopram aldehyde + H2O + Oxygen <=> Citalopram propionic acid + Hydrogen peroxide (R08349, EC 1.2.3.1). Catalysed by aldehyde oxidase: AOX1 (101001006), AOX4 (101002286), AOX2 (101002632).
  Demethylcitalopram => Citalopram aldehyde. Demethylcitalopram + Oxygen + H2O <=> Citalopram aldehyde + Methylamine + Hydrogen peroxide (R08347, EC 1.4.3.4). Catalysed by monoamine oxidase: 100998752, MAOB.
  Citalopram (USP/INN) => Citalopram N-oxide. Citalopram <=> Citalopram N-oxide (R08344, EC 1.14.14.1). Catalysed by cytochrome P450 family 2 subfamily D6: CYP2D6, CYP2D8P1.
  Citalopram (USP/INN) => Citalopram aldehyde. Citalopram + Oxygen + H2O <=> Citalopram aldehyde + Dimethylamine + Hydrogen peroxide (R08346, EC 1.4.3.4). Catalysed by monoamine oxidase: 100998752, MAOB.

Compounds on the reference map, across all species:
Acrolein; Morphine; Hydroxytamoxifen; Codeine; Chloroacetaldehyde; Carbamazepine; Ifosfamide; Lidocaine; Tamoxifen; Methadone; Valproic acid; Oxcarbazepine; 10-Hydroxycarbazepine; Dihydroxycarbazepine; Carbamazepine-10,11-epoxide; Felbamate; Citalopram; 4-Hydroxycyclophosphamide; 4-Ketocyclophosphamide; Aldophosphamide; Carboxyphosphamide; Phosphoramide mustard; Cyclophosphamide; Levomethadyl acetate; 2,6-Dimethylaniline; 4-Glutathionyl cyclophosphamide; Normorphine; alpha-Hydroxytamoxifen; Tamoxifen N-oxide; N-Desmethyltamoxifen; Endoxifen; N,N-Didesmethyltamoxifen; alpha-Hydroxy-N-desmethyltamoxifen; Dechloroethylcyclophosphamide; Alcophosphamide; Nornitrogen mustard; 4-Hydroxyifosfamide; 4-Ketoifosfamide; 2-Dechloroethylifosfamide; Aldoifosfamide; Carboxyifosfamide; Alcoifosfamide; Isophosphoramide mustard; 3-Hydroxylidocaine; Monoethylglycinexylidide; Glycinexylidide; 4-Hydroxy-2,6-dimethylaniline; 2-Amino-3-methylbenzoate; 3-Hydroxymonoethylglycinexylidide; Norcodeine; Codeine-6-glucuronide; Morphine-6-glucuronide; 2-Hydroxyfelbamate; p-Hydroxyfelbamate; 2-Phenyl-1,3-propanediol monocarbamate; 3-Carbamoyl-2-phenylpropionaldehyde; 3-Carbamoyl-2-phenylpropionic acid; Atropaldehyde; 4-Hydroxy-5-phenyltetrahydro-1,3-oxazin-2-one; 5-Phenyl-1,3-oxazinane-2,4-dione; 2-Hydroxycarbamazepine; 3-Hydroxycarbamazepine; 2,3-Dihydroxycarbamazepine; 2-Hydroxyiminostilbene; 2H-Dibenz[b,f]azepin-2-one; Carbamazepine-o-quinone; Citalopram N-oxide; Demethylcitalopram; Didemethylcitalopram; Citalopram propionic acid; Citalopram aldehyde; Morphine-3-glucuronide; 2-n-Propyl-4-pentenoic acid; 4-Hydroxyvalproic acid; 5-Hydroxyvalproic acid; 3-Hydroxyvalproic acid; 3-Oxovalproic acid; 2-n-Propyl-2-pentenoic acid; 2-n-Propyl-3-pentenoic acid; 2-n-Propyl-4-oxopentanoic acid; 2-Propyl-2,4-pentadienoic acid; 2-Propylsuccinic acid; 2-Propylglutaric acid; 2-Ethylidene-1,5-dimethyl-3,3-diphenylpyrrolidine; 2-Ethyl-5-methyl-3,3-diphenyl-1-pyrroline; L-alpha-Acetyl-N-normethadol; L-alpha-Acetyl-N,N-dinormethadol

The pathway described above: Drug metabolism - cytochrome P450 - Papio anubis (olive baboon)
KEGG pathway panu00982
Class: Metabolism > Xenobiotics biodegradation and metabolism
